CTP biosynthesis via salvage pathway in Aspergillus thermomutatus

Class: Pyrimidine metabolism. Proteins placed by automatic annotation (unreviewed entries).

Sub-pathway: CTP from cytidine
Step 1 of 3: uridine/cytidine kinase (EC 2.7.1.48). Genes: CDV56_103823 (A0A397H474)
  uridine + ATP = UMP + ADP + H(+) [RHEA:16825]
  cytidine + ATP = CMP + ADP + H(+) [RHEA:24674]
